# Traes_6AS_70AD4B0D5 targets (part 4 of 5)

Organism: Triticum aestivum
Source: PlantRegMap

Genes with the motif in their promoter, continued:
Traes_2AL_4B3B4FE8F, Traes_4AS_4BD36D21D, EPlTAEG00000009504, Traes_1AL_121B2E9AD, Traes_2BS_0F6206782, Traes_6BS_A526CA5C2, TRAES3BF082800060CFD_g, EPlTAEG00000000246, Traes_5AS_D4F07976C, Traes_1DS_867DF5FA9, Traes_2BL_43261FCED, Traes_5AL_D86A878AF, Traes_2AL_411B944D6, Traes_1AL_103266D84, Traes_2DS_7CF3C36BA, EPlTAEG00000008896, EPlTAEG00000001391, Traes_4AS_0CE0B8F07, Traes_2BS_4FBAE7F1A, Traes_5BS_577D58A57, Traes_2AS_76D816EE4, Traes_1BS_1955031B1, Traes_1BL_664BABA7A, Traes_7BS_96AC64708, Traes_2BS_33A33F756,
Traes_1AL_0DBA14C6C, Traes_2DL_F812A9554, Traes_1AL_545270630, Traes_5DL_1F300A759, Traes_4AL_DB796F1F1, TRAES3BF172200030CFD_g, Traes_2AL_1DE6DDCFD, Traes_4DL_003D33B3C, Traes_1AL_A4F0E895F, Traes_3DL_260EEE0C9, EPlTAEG00000000795, Traes_6DL_05607DE51, Traes_1AS_F5B742322, Traes_4AL_FA94601FA, Traes_2BL_2F58D4719, Traes_4DL_7D38CC007, Traes_1AL_B142A2977, Traes_1AL_83ECA4669, Traes_6DS_4E621A250, EPlTAEG00000002147, Traes_7DS_5FDC3F8AE, Traes_3DL_421F6D2AB, Traes_2AS_1C2174244, Traes_2DL_9ECB8E709, Traes_5DL_ABFDFE3DF,
TRAES3BF043700200CFD_g, TRAES3BF048900170CFD_g, Traes_6BL_E1ACF4A90, EPlTAEG00000008739, Traes_5BS_B50671EE7, Traes_4AL_C6DEABC36, EPlTAEG00000002105, EPlTAEG00000008438, Traes_7AL_BC824A3C3, TRAES3BF031700010CFD_g, Traes_5BL_CE6EA4264, Traes_4BS_ECBFEE371, Traes_3AS_5320E59A6, EPlTAEG00000005708, Traes_2DL_CAF861E41, Traes_4DS_D4F07976C, Traes_5DL_D4F07976C, Traes_6DL_E41721EC0, Traes_4AS_9EEABCE1C, Traes_2AL_665C778FB, Traes_4BS_8F2CB5E84, Traes_2AS_45DF41500, Traes_1AS_2E8E096B8, Traes_6BS_388F72032, Traes_2DL_B5B62EE11,
EPlTAEG00000000728, EPlTAEG00000007366, Traes_1DL_A1DBDA5EB, Traes_5DL_74C0145C4, Traes_1BS_BE81667BB, Traes_1DL_7F54ED79A, Traes_6AS_483CA129D, Traes_4AL_C2267850C, Traes_5AL_403C90909, Traes_5BL_50F884FDD, EPlTAEG00000010142, Traes_2BL_FBCAB09F4, Traes_4AS_3C32B4B06, Traes_6AS_34826E7A3, Traes_5DL_BAC2938B3, Traes_5BS_805D85BDE, Traes_4DS_384510F05, Traes_5DS_4EF52E6D5, Traes_6DL_3E32C59D2, Traes_7AS_58D9DD5B4, Traes_3DL_C7EA1FAEB, TRAES3BF030500050CFD_g, EPlTAEG00000002017, Traes_7BL_8CEC8F99B, Traes_4BS_A435E6D76,
Traes_4AL_BF396C0C4, Traes_6BL_2B67C5E30, Traes_2DS_62C233677, TRAES3BF052700090CFD_g, Traes_2DL_2EEF17889, Traes_5DS_DF3755DC0, Traes_3DS_9155F5F69, Traes_3DL_5DEAE4778, Traes_6BL_45AAD1367, Traes_5AL_922CB211D, Traes_4AS_F128173A9, Traes_4DS_AFC036295, Traes_3DL_3D1319ECF, Traes_4AL_F3AED59CB, Traes_6BS_A7DE5BFD1, Traes_6DS_2280DBF6D, Traes_1BL_6DCCDFA8F, Traes_2AL_967DD9512, EPlTAEG00000009478, EPlTAEG00000000030, Traes_7BL_D90A3700B, Traes_7DS_DB40EAB41, Traes_6DL_70D3C8C38, Traes_2AS_676E60E7F, Traes_4AS_12D136E9D,
Traes_1BL_674C55C29, Traes_7DL_554049079, Traes_4AL_DD3610FC1, Traes_6BS_D6A827CDC, Traes_2BL_09203BD51, Traes_7AS_3E572A3CB, Traes_6BL_B841291A8, Traes_6DL_45112D17D, Traes_1DL_415CB2FD9, Traes_4AS_8F8B908D3, Traes_2AL_C7D284CC1, Traes_6DL_1F5F1538A, Traes_7AS_D3B63F15B, Traes_5AL_3F575A9C1, Traes_7DS_DD665CBFB, Traes_1AS_45DF41500, Traes_1BL_33FB3E233, Traes_2AL_B65B365DE, EPlTAEG00000003497, Traes_7AS_4951CD873, EPlTAEG00000001585, Traes_4DL_1D57786DE, Traes_7AL_085BDBA1B, Traes_7AL_A436D3C1B, Traes_6AS_5D6379E53,
TRAES3BF091400140CFD_g, EPlTAEG00000009657, Traes_4AL_1BFBF9BAB, Traes_6AL_11B3F5CC1, Traes_5AS_36EFDFC5C, Traes_2AL_FB639BC75, Traes_2BL_8486EF9E0, Traes_1BS_7E32EEF76, Traes_6AS_5A7D70EBA, TRAES3BF096700020CFD_g, Traes_2AS_8B481894D, Traes_4AL_13B97C7E5, Traes_6DL_21FCA7C5E, Traes_2BS_C200ABA8B, Traes_6DL_17B0784C6, Traes_4DL_6D90B391C, Traes_4BS_FB954A7B2, TRAES3BF091600210CFD_g, Traes_2BL_C49119BFB, Traes_2AL_AB35CA827, Traes_5AS_7D38CC007, EPlTAEG00000009057, Traes_6DL_8CC003C71, Traes_5AL_2E79B98C6, TRAES3BF035600040CFD_g,
Traes_7DS_C62CB461A, Traes_1BL_CD62BC4C3, Traes_1BL_DC6B3DB06, Traes_4AL_ECDC28996, Traes_2BL_8CFC7422F, Traes_3DL_C13508A45, Traes_6BL_010359A81, Traes_1DS_FEC6816EE, Traes_2AS_F4CEC9849, EPlTAEG00000000166, Traes_4BL_7D2DDCA26, Traes_2BL_383B7C51A, Traes_3AS_B99DE60B2, Traes_2AS_C0D44124A, Traes_7DL_633231428, Traes_2DS_5AAE4D28E, Traes_7AS_87F396D76, Traes_4DS_4545B3EA8, Traes_4DL_D1F16C28F, Traes_2AL_4CE24F55E1, Traes_5BL_0194534D9, Traes_4BL_8E9618E24, Traes_5DL_A17C50575, EPlTAEG00000009668, Traes_1AS_5CB1B76C7,
Traes_5AL_4B3B4FE8F, Traes_2BS_CE6EF97EE, Traes_4AS_C263B4016, Traes_2BS_C2A6130B11, Traes_2AL_39432DCB1, Traes_2AL_AB7879087, Traes_1DL_573E448D6, Traes_4BS_FD559B27E, EPlTAEG00000000227, Traes_3DL_A91ADA3C7, Traes_2AL_EA810D197, Traes_3DS_8929BBA86, Traes_5BL_14A4B3A52, EPlTAEG00000005571, Traes_2DL_5870C8C90, Traes_5DS_CE7E37C5D, Traes_1BL_3AA1188A6, Traes_5BS_F78EF3C39, Traes_5AL_206C0CE33, Traes_2AL_1D7AAA2E2, Traes_5DL_9E57D5944, Traes_6AL_B246DEE6F, Traes_3DS_C979A78D1, Traes_4AL_1CC5A956F, Traes_4DS_C7D284CC1,
Traes_1AL_F86A7485C, EPlTAEG00000009746, Traes_2BL_428F2BF75, Traes_1AS_8E9AC8A5B, Traes_4AS_B1D4048C4, Traes_4AS_DF44499A6, EPlTAEG00000006731, TRAES3BF060400230CFD_g, TRAES3BF010400360CFD_g, Traes_3B_7447D77DE, Traes_7DL_6B7E73105, Traes_4DL_E20CA4923, TRAES3BF150300010CFD_g, Traes_2AL_351407EFF, Traes_2AL_496DBD0EB, Traes_2BL_C834427B5, Traes_2DS_C8D225786, TRAES3BF000900050CFD_g, Traes_2AL_729CB1040, Traes_2BL_07AD14DF5, Traes_2DL_AA24C6A8A, Traes_6DL_7D596276D, Traes_5DL_920042F5F, Traes_3DS_9B89BAD5A, EPlTAEG00000000245,
Traes_6BL_C769173FE, TRAES3BF091600090CFD_g, Traes_5DS_4C8D413E1, Traes_5DL_F86DF1028, Traes_6AS_57379429B, Traes_4DS_A751A891F, Traes_4DL_5320E59A6, Traes_1DL_9190CA8A3, Traes_5BL_6F5717D80, Traes_4BL_2EF0561FD, Traes_2BS_0E4C76A6B, Traes_5BL_BCA852AC9, Traes_2DL_7AEA2AF75, Traes_6AS_2883B0F63, Traes_3DL_796F96EA5, Traes_2AS_7D25F69CB, Traes_4AL_8CAEF3C85, Traes_1BS_46B22F7E0, Traes_5AL_F1AEA6A33, Traes_5DL_B4F2EAE56, TRAES3BF177500030CFD_g, EPlTAEG00000006816, Traes_7DS_D6F0B73BD, Traes_5BL_3EFF17411, Traes_2BL_07F7DD7BD,
EPlTAEG00000002349, Traes_6DS_2B4DD9F90, Traes_5BL_054434680, Traes_4BS_9D357D2E0, Traes_1BL_47166AEFC4, EPlTAEG00000006183, Traes_5DL_F98BB2FF5, Traes_5AL_E37847625, EPlTAEG00000005334, Traes_2DS_F1014B0AA, Traes_2BL_8E3548827, Traes_1AS_B1DE9E844, EPlTAEG00000006196, Traes_5BS_A0AE8DA38, EPlTAEG00000007511, Traes_7BL_C6017FD60, EPlTAEG00000003635, Traes_2BL_FDFA55060, Traes_7AL_5F21F6932, Traes_4AS_A3A4DD4CF, Traes_2BS_9BF5FC105, Traes_5DS_4A0738B07, Traes_2DL_A05F79AA8, Traes_2BS_C2A6130B1, EPlTAEG00000004692,
Traes_7BL_57AC0DABF, Traes_2BS_F164B8CB9, EPlTAEG00000007438, Traes_2AS_645C4C12C, EPlTAEG00000003120, Traes_1AL_5558B7A4C, EPlTAEG00000005075, Traes_7AS_A1EEBDAEE, Traes_5DL_F5762F8E0, Traes_4BL_8DD2CD047, Traes_4DL_F534416EE, Traes_3AS_02515B5F9, Traes_2AL_8F6A0868C, Traes_6BL_AB9D80C5D, Traes_4DL_7E2F5F016, Traes_2BL_6097FE67E, Traes_2AL_3D2A36A2B, Traes_4BS_AAB62F089, Traes_2DL_B1B846EEB, EPlTAEG00000005675, EPlTAEG00000007498, Traes_4AL_0B8EB1518, Traes_7DS_757EFF05F, Traes_4AS_3EF63342E, Traes_2BL_41168D652,
Traes_2BL_FB78023C0, Traes_5AS_D9981FDDF, Traes_6DL_9162B94AC, Traes_6BL_C0AD8A875, Traes_7AS_0F250EED1, Traes_6DL_5410C72C7, Traes_6DS_436016F7E, Traes_2BL_435152104, Traes_5AL_A11163BB8, Traes_3DL_5E2342C78, Traes_4BL_3EA2CD6B0, Traes_2BS_B1ECF1DB0, Traes_4DL_20B81B9E9, Traes_7AS_EACFD92AA, Traes_2BL_DF44499A6, TRAES3BF160400010CFD_g, Traes_2DL_330051E53, Traes_5DL_71E95AEF1, Traes_2BS_26ED8506D, Traes_4DS_ACF7656A2, Traes_1AL_32CCF4E72, Traes_6AS_F8A11E678, Traes_7BL_454DF46F2, Traes_7DS_B67F78085, Traes_7BS_D189B4017,
Traes_7DL_B75C691DC, Traes_5BS_61523D75B, Traes_7BL_BA7E2D89E, Traes_5BL_957667409, Traes_5BL_AE99FDF89, Traes_2AS_AC9886ABC1, Traes_2BS_A7B1F0D7D, Traes_5BS_9BB979CB4, Traes_5AS_D10680C1F, Traes_4DL_8C5C9A2DC, Traes_6BL_C99131958, EPlTAEG00000007660, Traes_4BL_A35A070A6, Traes_7BS_32C3BE6F7, Traes_5BS_DD8CB5574, Traes_7AL_D2D66ED9D, EPlTAEG00000006495, EPlTAEG00000001622, Traes_7BS_E3E67A2D8, Traes_1BL_244A707C6, Traes_4BL_4001B2F29, Traes_1BL_F32B62E49, Traes_3AS_CE316D855, Traes_3AS_F527FB55B, Traes_2DL_A0DB4F61B,
TRAES3BF092700020CFD_TG, Traes_2BL_3C513E536, Traes_7BS_7E9748831, Traes_4AL_D419309E5, Traes_5AL_E98F2B616, EPlTAEG00000006439, Traes_5DL_6841A51D8, Traes_6AL_CECA03D93, Traes_4AL_6BD5FC27A, Traes_5BL_C7D284CC1, Traes_1AL_9B7A3A5BD, Traes_7DS_80CF92C2D, Traes_1BL_B5495D723, Traes_4AL_AC322634F, Traes_4AL_142D09867, Traes_7DS_E3D9D2D6F, Traes_7DS_B5DF4096E, Traes_4BS_0E71E135D, Traes_1AL_4B3B4FE8F, Traes_2BS_CAA102CFC, Traes_2BL_4D1FD8D4F, Traes_6AL_C465E3F6D, Traes_2AL_9ECD5BC63, Traes_5DL_77859DB64, TRAES3BF029700090CFD_g,
Traes_5AS_4E621A250, Traes_4DS_B3EEBFB04, Traes_6AL_846840F02, Traes_4DS_05A9B2D47, Traes_4DL_0E631805A, Traes_4DL_4B3B4FE8F, EPlTAEG00000008288, EPlTAEG00000001858, Traes_3AL_A23E99F60, Traes_7DL_F33E6D715, Traes_7BL_FBA45F10E, Traes_2BS_64DC676E3, Traes_5AL_637EB761F, Traes_4DL_93ED29C3E, EPlTAEG00000004307, Traes_7AS_4E40525C1, Traes_4BS_1CA23EF36, Traes_4DS_F536187FC, Traes_2BL_DEAAF1219, EPlTAEG00000007799, Traes_5AS_3F5D7BE76, Traes_5AL_21C395CA8, EPlTAEG00000003325, Traes_7DL_5B4B21BA0, EPlTAEG00000007952,
Traes_3DL_3C6983C57, Traes_1BS_0A01839E8, Traes_7DL_6AC3E4622, EPlTAEG00000000549, Traes_4DL_FB86582B5, Traes_5BL_010E1E2A3, Traes_4BL_7A4EF2ADE, Traes_4AL_0129C8810, Traes_6DS_B99EF3F73, Traes_2BS_B97559817, Traes_1AS_97D10B6D7, TRAES3BF011100110CFD_g, Traes_1BL_7479183FB, EPlTAEG00000008453, Traes_7DS_854E2AD57, Traes_1DL_260008870, Traes_4BL_389DABB9B, Traes_4DS_AF2E3D847, Traes_6BS_1155DB1BE, EPlTAEG00000008029, TRAES3BF111600020CFD_g, Traes_4AL_FC25B73CC, EPlTAEG00000007628, EPlTAEG00000009652, Traes_4DS_2EEB4E70B,
Traes_2DS_214680B85, EPlTAEG00000003495, Traes_4BS_8BA443474, Traes_4BL_4ECE13F89, Traes_2BS_4A6487547, Traes_3DS_17204FECA, Traes_2AL_53638A8D3, Traes_5AL_66D8F6463, Traes_5AS_A11163BB8, Traes_4BL_45DF41500, Traes_6DS_9C50DA0DE, Traes_2AL_510845650, Traes_1BS_8A9C9C25B, Traes_5DS_C7D284CC1, Traes_5BS_FD73B7A4F, Traes_7DS_17693FCFD, TRAES3BF036000210CFD_g, Traes_4DL_350C0974E, Traes_7BS_E02DEC947, Traes_6BL_BF52F50C2, TRAES3BF054900080CFD_g, Traes_1BL_87808BD00, Traes_7DL_C8E2918AA, Traes_5DL_6203CA040, Traes_5BS_56C3CD7DA,
Traes_6BL_BCFC4A7F8, Traes_4DS_78D5A1655, Traes_2BS_314D1D4F2, Traes_5BS_E37720036, Traes_2DL_BD2240F9D, Traes_6DS_09DDF826F, Traes_5DL_125E87653, Traes_5BL_CE8B75509, TRAES3BF108600010CFD_TG, Traes_6AS_154070DDA, EPlTAEG00000006792, Traes_7DL_9B855F76B, Traes_4AL_017DF1937, Traes_7AS_66F725BE8, Traes_2AL_CFCC2012F, Traes_2DL_897F1B62B, Traes_6DS_3F194116E, EPlTAEG00000009097, Traes_2BL_8E1624E11, Traes_3AL_09042FCEC, Traes_6AS_E9BB4034A, Traes_5DS_F7C4C2EC0, Traes_1AS_208059FEB, Traes_7DS_0E89F0D16, Traes_3DS_53D940B76,
Traes_2BL_71F3D7E0E, Traes_5DL_AB989ABB3, TRAES3BF118300090CFD_g, Traes_7BL_9F81FEC5A, Traes_2AL_D3C8E5FC8, Traes_7AS_7825A6BBB, Traes_2AL_5BFA48C2B, EPlTAEG00000007376, Traes_2AS_06B3F30C8, Traes_2BS_BC7099C57, Traes_7AS_1B18871EB, TRAES3BF053100090CFD_g, Traes_4DL_64508CBF1, EPlTAEG00000007530, Traes_3AL_5320E59A6, Traes_5BL_908EC75D7, Traes_2DS_A31FA5562, Traes_2AL_E8B5EE02B, Traes_7AS_B0B69CDCF, Traes_2BS_3379852DB1, TRAES3BF072400230CFD_g, Traes_1BS_4E621A2501, Traes_7AS_5320E59A6, Traes_7AL_FF543C058, Traes_5BL_16DA2DF8A,
Traes_5BL_B25BA4447, TRAES3BF053100270CFD_g, Traes_5BL_6E7A255A7, Traes_6AS_A92DEAA15, Traes_7DS_8AC64788B, Traes_4DL_9CB89AFD3, EPlTAEG00000004944, EPlTAEG00000001260, Traes_5BS_7E933EBDC, Traes_1DL_C0206F6AB, Traes_1AL_D933CF49C, Traes_6AS_F23B2397A, Traes_4DS_7BFF7C746, TRAES3BF007900040CFD_g, TRAES3BF104900040CFD_g, TRAES3BF086600070CFD_g, Traes_4AS_FA7E65184, EPlTAEG00000003822, Traes_6BL_51347564B, Traes_7DL_FBBF585D2, Traes_4AL_CC13A0D22, Traes_4AL_FB1AA1388, Traes_4BS_A11163BB8, TRAES3BF026500010CFD_g, TRAES3BF030100110CFD_g,
Traes_3DL_7375E28E9, Traes_1BS_7F56C8B50, Traes_2BL_7F2959EE9, Traes_1AL_1A4360D8E, EPlTAEG00000006591, EPlTAEG00000001335, Traes_4AL_0CCA685F3, Traes_2BS_E1516AFA5, Traes_5BL_3220E2770, Traes_4BS_1B7C87414, Traes_7AL_EB08EE301, Traes_4DL_FC1B0C17A, Traes_4BL_D44ACD58E, EPlTAEG00000001356, Traes_2BS_C7D284CC1, Traes_6DL_3B9E63F04, EPlTAEG00000001746, Traes_4AL_63621099F, Traes_5AL_43F9E9C1D, Traes_5BL_5343EFE77, Traes_5DL_B14EBEE37, Traes_3AL_8907348CA, Traes_2AS_6E59CDE6E, Traes_4AS_A02FFA3BE, EPlTAEG00000007425,
Traes_2DS_0BDFD6AEE, Traes_2DL_E848D9FEE, Traes_7DS_1683F0E99, Traes_7DL_770204D7B, Traes_2AL_8CFC7422F, Traes_4DS_E92A563FD, Traes_4BS_80D83061B, Traes_6AL_61F686AB7, Traes_6AS_541AE93BA, Traes_4AL_21D75AE88, Traes_4DS_D66BDD184, Traes_6BL_5F6B4EE8B, Traes_2BS_A7A5815B1, Traes_4DS_DC3C9DC42, Traes_3DS_CA36A3840, EPlTAEG00000006363, Traes_5DL_501D916C6, Traes_6AS_97E9D4609, Traes_1AL_0BAA20B76, Traes_1BL_0CB993ADF, Traes_3DL_0A3CB06F8, EPlTAEG00000007165, Traes_5AS_4E8E92DD6, TRAES3BF054400060CFD_g, Traes_7BS_81C45A502,
TRAES3BF087500020CFD_g, Traes_7DL_95D9358F8, Traes_7AL_5CD79C613, Traes_4BS_F039918C6, Traes_4DL_F87A51A01, EPlTAEG00000008336, Traes_2BL_051AAAA05, Traes_7AS_3CB33B322, Traes_2AL_EF07BD9C9, EPlTAEG00000004460, Traes_5AL_99AA6822C1, EPlTAEG00000009051, Traes_2DS_72F7DC581, Traes_4AL_884E74F51, Traes_7AL_23C595E6A, Traes_4BL_282E51555, Traes_6AS_1E524A2D6, Traes_7DS_C1DCFDA6D, Traes_6DS_43372C0A6, Traes_5BL_B62294C77, Traes_1DS_4AE1AE9C8, Traes_1BL_A1D1EC360, TRAES3BF061100160CFD_g, Traes_4AL_CA5DFDE92, Traes_3AL_4B3B4FE8F,
TRAES3BF051600050CFD_g, Traes_3AL_DF2848AC0, Traes_5BL_D1BE2A530, Traes_2BL_FCF452681, Traes_4DL_2622B9692, Traes_4DL_47B80EA6B, Traes_2DL_3825F6D8C, Traes_6DL_365F9D5C8, Traes_1BL_85800A502, Traes_2BS_7A5722857, Traes_7BL_B012744EB, Traes_7DL_614CB5BF3, Traes_6DL_156191BA0, Traes_7DS_01F74C6F3, Traes_6BL_93357D848, EPlTAEG00000000018, Traes_6DS_AD8F57649, EPlTAEG00000006112, Traes_2BL_C66A7C11E, Traes_6AS_92497D630, Traes_1AL_9496844B4, TRAES3BF118300030CFD_g, Traes_1AS_6B49D5A701, Traes_7BL_17B84A11C, Traes_1AL_3D9EA5952,
EPlTAEG00000008002, Traes_5BS_F5CC380DC1, Traes_2DS_F661EA0C4, EPlTAEG00000007134, Traes_2BL_9367B147B, Traes_2AL_A85313383, Traes_3AL_1B92246EE, Traes_1AS_0AADD3540, TRAES3BF111600290CFD_g, EPlTAEG00000004574, Traes_2DL_D4F07976C, EPlTAEG00000008863, Traes_4DS_CF9191D65, Traes_1AL_08D8D344F, Traes_4AL_5D8DBD235, Traes_4AL_00BA073E8, Traes_4DS_BBFDA43AB, Traes_2AS_EA89CC3DF, Traes_6BS_F7467724F, Traes_5AL_6FF34F1C3, TRAES3BF104400040CFD_TG, Traes_2DS_DBA2E4CDF, Traes_1BL_7E575BD44, TRAES3BF087900040CFD_g, Traes_6AL_3320984F2,
Traes_3AS_C33115D5C, Traes_5DL_DE9A8CD90, Traes_7AS_B945A028E, Traes_6AS_3CC6C63F9, Traes_6AL_95D25737E, Traes_6BS_7DB8C5886, Traes_4AL_44D9F5A49, Traes_5BL_8C4C32086, Traes_5BL_8BAA498F1, Traes_2AS_27D2CB02A, Traes_2AS_E0AFA6D18, Traes_1AL_59DAF08E2, EPlTAEG00000007259, Traes_2BS_88803DFE6, Traes_5DL_24C27A986, TRAES3BF007300580CFD_g, Traes_1DL_DAFF12192, TRAES3BF100600050CFD_g, Traes_1AL_33AFC1102, Traes_6BS_15B6ECB56, EPlTAEG00000000847, Traes_4BL_37FDD905B, Traes_1DS_3463BE1BB, Traes_1AL_904F85D72, EPlTAEG00000007566,
Traes_7AL_42231E70D, Traes_4DL_C7D284CC1, EPlTAEG00000007365, Traes_6AS_C7D284CC1, EPlTAEG00000000733, Traes_6AS_8A7A8CC98, EPlTAEG00000004930, Traes_4AS_CAC6C49E0, Traes_6DS_B0D5513A1, EPlTAEG00000009353, EPlTAEG00000006297, Traes_1BS_901C097FE, Traes_3B_1E2E0E177, TRAES3BF101100060CFD_g, Traes_3AL_065AD2A9C, Traes_5DL_3D188C339, EPlTAEG00000002062, Traes_4BS_EA294F807, Traes_7DS_0EDF86808, Traes_5AS_36EFDFC5C1, Traes_4AL_0AFF8A981, Traes_5BL_6CEDB18D3, Traes_6AL_BE97161B9, Traes_4DS_20734641C, EPlTAEG00000003369,
Traes_1BL_96A13C19A, Traes_4DS_11C3B0459, Traes_4BS_5320E59A6, Traes_1DL_5F7868CCC, Traes_2AS_2789D739C, Traes_7DS_A1566C960, TRAES3BF091400130CFD_g, TRAES3BF152500010CFD_g, Traes_4AL_4FF5B8837, Traes_5BL_41B61C58F, Traes_4BL_2F44BF26F, Traes_2DL_5B051BFD9, Traes_4AS_0C8542099, EPlTAEG00000001632, EPlTAEG00000008524, Traes_7AS_A84ABE6EF, Traes_7DL_C681F3459, Traes_5BL_D6D4CB377, Traes_5AS_0120DD3CA, EPlTAEG00000010010, Traes_6AS_715991C12, TRAES3BF007100030CFD_g, Traes_1BS_2156D66E1, Traes_2AL_DF5B4EC41, Traes_7DS_5BB926B43,
Traes_3DS_6A27D5272, EPlTAEG00000002104, EPlTAEG00000008387, EPlTAEG00000008143, Traes_1BL_944B5E295, Traes_6AS_E60079B52, Traes_5BL_49A2F3A53, Traes_4AL_DBAEA0892, Traes_4AL_4D0EE1369, EPlTAEG00000000655, EPlTAEG00000008377, Traes_2BS_8B386EA34, Traes_2DL_BF348914A, Traes_7BL_998EC9F74, Traes_6BS_535A1590A, Traes_6BL_3C1D75E6F, Traes_7DL_866535B0E, Traes_4AS_ABC75AC10, Traes_6AS_79F1082E8, Traes_2BL_28DC2BE3B, Traes_6AS_EA2A03FDF, TRAES3BF101100100CFD_g, Traes_4BL_D1FB25533, Traes_1AS_414A736FF, TRAES3BF117200020CFD_g,
Traes_1AS_38B566A79, Traes_1AL_CC827E5C6, Traes_4AL_4B3B4FE8F, Traes_7DS_CC9D11652, Traes_5DL_598E1FE48, TRAES3BF111600080CFD_g, Traes_5DL_FBC023215, Traes_7BL_9FF01A189, Traes_5AL_C7D284CC1, EPlTAEG00000008106, Traes_7DL_B01EA444C, Traes_4DS_539982125, Traes_1BS_5320E59A6, EPlTAEG00000001643, Traes_5DL_3E9D34976, Traes_1BL_80739998F, Traes_6AL_BD51B76BD, TRAES3BF057900170CFD_g, EPlTAEG00000005422, Traes_5BL_DE7A0672E, Traes_4AL_3FB46969C, Traes_6DL_709D2230C, TRAES3BF008500080CFD_g, Traes_1BL_CB155E7F4, Traes_2BL_A7C683674,
Traes_1AS_25789107B, Traes_2BL_137976704, TRAES3BF026300060CFD_g, Traes_3B_187E0934C, Traes_2BL_C2D7059E6, Traes_2BL_7B6AD7685, Traes_5BS_263D46511, Traes_2BL_6526B0743, Traes_7BL_E0E018397, Traes_7AL_E22C75A0B, Traes_4BL_D4F07976C, Traes_6BL_F3A5A99E6, Traes_6AS_37E167F1A, Traes_5DS_613FACB4F, Traes_4DL_9AC7F783E, Traes_2BL_9C5EE9AE7, Traes_2AS_87B1A8FC4, Traes_4DL_2E9CE89D9, Traes_7BS_29620B4A7, Traes_4DL_A0BAFF4CA, Traes_6AS_0A910ECF7, Traes_4AL_EB71474C1, Traes_7BL_22471AB45, Traes_1BL_8900A54F7, Traes_4BL_00029A6DB,
Traes_4BS_7E72F4AB2, Traes_4BS_A6889972D, EPlTAEG00000001983, Traes_1AL_7E06C6672, Traes_2DL_130D6031E, Traes_5DL_B62A1D92C, Traes_3B_DF44499A61, Traes_1BL_613E59F39, Traes_5AL_5067926AD, Traes_6DS_BC326EC16, Traes_3AL_DBE6E17DB, Traes_3AS_8ACFB4CCE, Traes_1AL_7A43105B0, TRAES3BF020100140CFD_g, Traes_1BL_1890A4983, Traes_4DL_2327C568F, Traes_1BL_0D7C2EB91, Traes_7AL_873BB595B, Traes_6DS_D0D64D36D, Traes_1AS_5C54654DC, Traes_5DS_511F35A45, Traes_4AL_DF44499A6, TRAES3BF075800140CFD_g, Traes_2AL_5320E59A6, Traes_7DS_B2C0E092E,
EPlTAEG00000006424, Traes_2BL_43E1B1A9F, Traes_1BL_3BD29FFFF, EPlTAEG00000010041, Traes_6DS_EFEBC476A, Traes_2BS_CFACD0134, Traes_2DL_F3A7C2E7B, Traes_2BL_33FB99EED, EPlTAEG00000007379, TRAES3BF099800030CFD_NCG, Traes_2DS_5FB770318, Traes_4AS_8ED92AF77, Traes_5DL_BE544F15F, Traes_7BL_29C920399, Traes_3AS_9DE0991AB, EPlTAEG00000002535, Traes_3AL_669FE0293, Traes_2BL_073CACF9B1, Traes_6AS_E732A7A42, Traes_2AL_1F6431B47, Traes_6AL_60E7A9254, Traes_2AL_520618712, Traes_2AS_88B18458D, Traes_2BL_5AF1B6A4A, Traes_1DL_BDC7D4BB8,
Traes_2BL_2476DB0F1, Traes_5DL_673EC3F07, Traes_3AS_01D38FBA8, Traes_1AL_4F3CAE982, Traes_3DL_345C2A3A8, Traes_2DL_AB3A10225, Traes_1BL_6F4DAA8D2, EPlTAEG00000005518, Traes_5BL_F977DE803, Traes_1DL_9B61AB2EF, Traes_6AS_24D438142, Traes_5AL_FDA573F09, EPlTAEG00000004132, Traes_1BL_E623C0FF71, Traes_2AL_435152104, Traes_5DS_F49283B77, EPlTAEG00000006935, Traes_7AS_A822BE054, Traes_4AL_D18DE013B1, Traes_4DS_F0D78C97E, Traes_2AL_C37FA7FDC, EPlTAEG00000006464, Traes_2BL_B232BA0B6, TRAES3BF052300090CFD_g, Traes_6BS_3514380C6,
Traes_4AS_4B3B4FE8F, Traes_1AL_90D726EED, TRAES3BF039300190CFD_g, Traes_3AS_3BC192A79, Traes_2DL_6EA103A58, Traes_2AL_ED7BE6E83, Traes_7DL_5B9513EED, TRAES3BF066200040CFD_g, TRAES3BF098800040CFD_g, Traes_7AS_E0B491148, EPlTAEG00000005481, TRAES3BF099200030CFD_g, EPlTAEG00000004405, Traes_5AS_45DF41500, TRAES3BF032000070CFD_g, Traes_6DL_829A90468, EPlTAEG00000005557, Traes_3AL_20BD31871, Traes_2DL_8624BC632, Traes_2AS_6757FEF7C, Traes_4AL_DCE84CDD3, Traes_7BS_C3E89D1A7, Traes_7BS_620C9EB66, Traes_2AS_C169C7717, Traes_1AL_717D7D16F,
TRAES3BF092300010CFD_g, EPlTAEG00000002482, Traes_1AS_6E29D33FE, Traes_5DL_37836DAB5, Traes_6DL_37223B8F8, TRAES3BF007300080CFD_TG, Traes_6AL_C977B637C, Traes_1BL_080DAF2F1, Traes_7DS_4601AF083, Traes_6BL_8ECA4665C, Traes_1DS_2E6ADBC5F, Traes_5DS_CBE009155, Traes_1AS_88C48C6BC, Traes_3AS_09025DA2E, Traes_4BS_E16E82306, Traes_3AL_46CCF61AA, Traes_2AL_992154648, Traes_1DS_92497D630, Traes_3AL_A247403D2, Traes_5AL_BE2496464, Traes_2AL_FCACEE2AC, Traes_2BS_360437C18, Traes_1DS_89E48DFE2, TRAES3BF169600010CFD_g, EPlTAEG00000002886,
Traes_3AL_E9A97403A, Traes_6DS_F3F6B85C2, Traes_4AS_9016EEA44, Traes_5DS_00D65E8ED, Traes_7AL_9ED6357DA, Traes_4DL_0495CA3EA, Traes_6AL_054355D73, Traes_5DS_0293D1F91, Traes_7BL_ED72ADA54, EPlTAEG00000001038, Traes_6BL_02C69069F, EPlTAEG00000007564, Traes_6DL_F5C1697EC, Traes_5BL_A1D3A3447, Traes_5DS_6D0BF7C7D, Traes_2BS_68A7179D8, Traes_2DL_8A7142982, Traes_5BL_C1C80CFD3, Traes_7DL_26A2F4353, TRAES3BF115600290CFD_g, Traes_7BS_76BE85982, Traes_5BL_161627D3D, TRAES3BF007300190CFD_g, Traes_5DL_B5B881A34, Traes_4DS_3F937000A,
Traes_2AS_FD9DC88CA, Traes_2DL_DF44499A6, EPlTAEG00000007657, Traes_4AL_6AAD7EED7, Traes_4AS_243421FB8, Traes_2AS_0CDD57B69, Traes_2AL_92DA54F9C, Traes_6BL_99F6035F3, Traes_1BL_EAB3C46F7, Traes_5DS_D4F07976C, TRAES3BF092100070CFD_g, Traes_6AS_4E621A250, Traes_5AS_7388C63CB, Traes_6AL_3EA22C43A, Traes_1DS_C7D284CC1, Traes_5DS_89B3C55F5, Traes_4DL_06F8A6090, TRAES3BF026600010CFD_TG, Traes_4DS_10991890D, EPlTAEG00000007870, Traes_3AL_38265E97D, Traes_7BL_B97B01629, Traes_2DL_F03E713B6, Traes_1AL_3F65EE35A, Traes_2AS_1BCD8C55D,
Traes_4AL_7D0134364, Traes_6AL_9FD263FF1, Traes_2AS_129DA73E7, Traes_5BL_1F4D63F12, TRAES3BF111600150CFD_g, Traes_2DS_377005A4E, EPlTAEG00000003819, Traes_1AL_F116C5536, Traes_6BL_5614B8A85, Traes_2DS_64EC7E533, Traes_5DL_84C9B0461, Traes_1DL_2E49090AA, Traes_4AL_7B4A6F76A, Traes_4DL_49C49BF3F, Traes_4BS_7F4A03E80, EPlTAEG00000002048, Traes_3AL_C7D284CC11, Traes_5DL_F0B653FBA, Traes_6BS_5320E59A6, Traes_3AL_926F30606, Traes_2BL_CBE46C486, Traes_2AL_BFDE7BB3E, Traes_6AL_779D5240A, Traes_6BS_4B3B4FE8F, Traes_6AS_CFE0C9A41,
Traes_7AS_B2B968048, Traes_4DS_01D383F11, Traes_5DL_EED5188AC, Traes_6AL_DF44499A6, Traes_4DS_5320E59A6, Traes_6DL_9FC9C02351, Traes_4AL_EC68387BA, EPlTAEG00000004655, Traes_7AL_076AA8AB8, Traes_3DL_266169C52, Traes_4DL_4A295793A, TRAES3BF030500020CFD_g, EPlTAEG00000002344, Traes_1BS_C1367433E, TRAES3BF080000030CFD_TG, Traes_6DL_CF7D4D7CA, Traes_7DS_5F61859E4, Traes_5BL_6FBA7CC33, Traes_2DL_E32F2C069, Traes_1AL_4737EEBB2, Traes_4DL_2140524BD, Traes_4BL_D24E19232, Traes_7AL_4B3B4FE8F, Traes_1BL_DC75B5C62, Traes_1BL_AC4536081
